# Lipopolysaccharide biosynthesis - Deefgea tanakiae
KEGG pathway dtk00540
Organism: Deefgea tanakiae (Prokaryotes > Bacteria > Betaproteobacteria > Deefgea)
Genes are placed on KEGG's reference pathway by orthology. The organism may not use every step.
Class: Metabolism > Glycan biosynthesis and metabolism

Lipopolysaccharide (LPS) is the major component of the outer membrane of Gram-negative bacteria consisting of three domains: a hydrophobic anchor called lipid A, a non-repeating core oligosaccharide (OS) and a repetitive glycan polymer called O-antigen or O-polysaccharide (O-PS). The enzymes for the biosynthesis of lipid A are well conserved among Gram-negative bacterial species. The core OS connecting lipid A with O-antigen is divided into inner and outer parts. Five core types, K-12 and R1-R4, are identified in Escherichia coli, with the common inner part composed of Kdo (ketodeoxyoctulosonic acid) and Hep (heptose) residues and the outer part made of various sugar residues. O-antigen is the most variable part used for serotyping of pathogenic Escherichia coli, where about 170 types are known. All three domains are involved in toxicity, pathogenicity, antimicrobial resistance and other activities.

KDO2-lipid A biosynthesis, Raetz pathway, LpxL-LpxM type (module M00060, partly present)
1. UDP-N-acetyl-alpha-D-glucosamine => UDP-3-O-(3-hydroxytetradecanoyl)-N-acetylglucosamine. (3R)-3-Hydroxytetradecanoyl-[acyl-carrier protein] + UDP-N-acetyl-alpha-D-glucosamine <=> Acyl-carrier protein + UDP-3-O-(3-hydroxytetradecanoyl)-N-acetylglucosamine (R04567, EC 2.3.1.129). Catalysed by UDP-N-acetylglucosamine acyltransferase: lpxA (K4H28_07140).
2. UDP-3-O-(3-hydroxytetradecanoyl)-N-acetylglucosamine => UDP-3-O-(3-hydroxytetradecanoyl)-D-glucosamine. UDP-3-O-(3-hydroxytetradecanoyl)-N-acetylglucosamine + H2O <=> UDP-3-O-(3-hydroxytetradecanoyl)-D-glucosamine + Acetate (R04587, EC 3.5.1.108). Catalysed by UDP-3-O-[3-hydroxymyristoyl] N-acetylglucosamine deacetylase: lpxC (K4H28_16410).
3. UDP-3-O-(3-hydroxytetradecanoyl)-D-glucosamine => UDP-2,3-bis(3-hydroxytetradecanoyl)glucosamine. UDP-3-O-(3-hydroxytetradecanoyl)-D-glucosamine + (3R)-3-Hydroxytetradecanoyl-[acyl-carrier protein] <=> UDP-2,3-bis(3-hydroxytetradecanoyl)glucosamine + Acyl-carrier protein (R04550, EC 2.3.1.191). Catalysed by UDP-3-O-[3-hydroxymyristoyl] glucosamine N-acyltransferase: lpxD (K4H28_07150).
4. UDP-2,3-bis(3-hydroxytetradecanoyl)glucosamine => Lipid X. UDP-2,3-bis(3-hydroxytetradecanoyl)glucosamine + H2O <=> UMP + Lipid X (R04549, EC 3.6.1.54). Catalysed by UDP-2,3-diacylglucosamine hydrolase: K4H28_00565.
5. UDP-2,3-bis(3-hydroxytetradecanoyl)glucosamine + Lipid X => Lipid A disaccharide. UDP-2,3-bis(3-hydroxytetradecanoyl)glucosamine + Lipid X <=> UDP + Lipid A disaccharide (R04606, EC 2.4.1.182). Catalysed by lipid-A-disaccharide synthase: lpxB (K4H28_07135).
6. Lipid A disaccharide => 2,3,2'3'-Tetrakis(3-hydroxytetradecanoyl)-D-glucosaminyl-1,6-beta-D-glucosamine 1,4'-bisphosphate. ATP + Lipid A disaccharide <=> ADP + 2,3,2'3'-Tetrakis(3-hydroxytetradecanoyl)-D-glucosaminyl-1,6-beta-D-glucosamine 1,4'-bisphosphate (R04657, EC 2.7.1.130). Catalysed by tetraacyldisaccharide 4'-kinase: lpxK (K4H28_07685).
7. 2,3,2'3'-Tetrakis(3-hydroxytetradecanoyl)-D-glucosaminyl-1,6-beta-D-glucosamine 1,4'-bisphosphate => 3-Deoxy-D-manno-octulosonyl-lipid IV(A). 2,3,2'3'-Tetrakis(3-hydroxytetradecanoyl)-D-glucosaminyl-1,6-beta-D-glucosamine 1,4'-bisphosphate + CMP-3-deoxy-D-manno-octulosonate <=> 3-Deoxy-D-manno-octulosonyl-lipid IV(A) + CMP (R04658, EC 2.4.99.12). Catalysed by 3-deoxy-D-manno-octulosonic-acid transferase: K4H28_15980.
8. 3-Deoxy-D-manno-octulosonyl-lipid IV(A) => KDO2-lipid IVA. 3-Deoxy-D-manno-octulosonyl-lipid IV(A) + CMP-3-deoxy-D-manno-octulosonate <=> KDO2-lipid IVA + CMP (R05074, EC 2.4.99.13). Catalysed by 3-deoxy-D-manno-octulosonic-acid transferase: K4H28_15980.
9. KDO2-lipid IVA => Lauroyl-KDO2-lipid IV(A). Dodecanoyl-[acyl-carrier protein] + KDO2-lipid IVA <=> Lauroyl-KDO2-lipid IV(A) + Acyl-carrier protein (R05146, EC 2.3.1.241). Catalysed by Kdo2-lipid IVA lauroyltransferase/acyltransferase: K4H28_16260, K4H28_16265.
10. Lauroyl-KDO2-lipid IV(A) => KDO2-lipid A. Reaction R05075. No gene is listed for this step.

Further reactions
* 1-Dephospho-KDO2-lipid A => 1-PEtN-KDO2-lipid A. Phosphatidylethanolamine + 1-Dephospho-KDO2-lipid A <=> Diacylglycerol + 1-PEtN-KDO2-lipid A (R12202, EC 2.7.8.43). Catalysed by lipid A ethanolaminephosphotransferase: K4H28_13270.
* Lipid IIA => Lipid IIB. Palmitoylphosphatidylcholine + Lipid IIA <=> 2-Acyl-sn-glycero-3-phosphocholine + Lipid IIB (R12206, EC 2.3.1.251). Catalysed by lipid IVA palmitoyltransferase: pagP (K4H28_12675).
* 2,3,2'3'-Tetrakis(3-hydroxytetradecanoyl)-D-glucosaminyl-1,6-beta-D-glucosamine 1,4'-bisphosphate => Lipid IVB. Palmitoylphosphatidylcholine + 2,3,2'3'-Tetrakis(3-hydroxytetradecanoyl)-D-glucosaminyl-1,6-beta-D-glucosamine 1,4'-bisphosphate <=> 2-Acyl-sn-glycero-3-phosphocholine + Lipid IVB (R12187, EC 2.3.1.251). Catalysed by lipid IVA palmitoyltransferase: pagP.
* Deacyl-lipid IVA => Deacyl-lipid IVB. Palmitoylphosphatidylcholine + Deacyl-lipid IVA <=> 2-Acyl-sn-glycero-3-phosphocholine + Deacyl-lipid IVB (R12200, EC 2.3.1.251). Catalysed by lipid IVA palmitoyltransferase: pagP.
* KDO2-lipid A => KDO2-lipid A 1-(2-aminoethyl diphosphate). Phosphatidylethanolamine + KDO2-lipid A <=> Diacylglycerol + KDO2-lipid A 1-(2-aminoethyl diphosphate) (R11555, EC 2.7.8.43). Catalysed by lipid A ethanolaminephosphotransferase: K4H28_13270.
* KDO2-lipid A 1-(2-aminoethyl diphosphate) => KDO2-lipid A 1,4'-bis(2-aminoethyl diphosphate). Phosphatidylethanolamine + KDO2-lipid A 1-(2-aminoethyl diphosphate) <=> Diacylglycerol + KDO2-lipid A 1,4'-bis(2-aminoethyl diphosphate) (R11557, EC 2.7.8.43). Catalysed by lipid A ethanolaminephosphotransferase: K4H28_13270.
* KDO2-lipid A => C16-KDO2-lipid A. Palmitoylphosphatidylcholine + KDO2-lipid A <=> 2-Acyl-sn-glycero-3-phosphocholine + C16-KDO2-lipid A (R12211, EC 2.3.1.251). Catalysed by lipid IVA palmitoyltransferase: pagP.
* D-Arabinose 5-phosphate => 3-Deoxy-D-manno-octulosonate 8-phosphate. 3-Deoxy-D-manno-octulosonate 8-phosphate + Orthophosphate <=> Phosphoenolpyruvate + D-Arabinose 5-phosphate + H2O (R03254, EC 2.5.1.55). Catalysed by 2-dehydro-3-deoxyphosphooctonate aldolase (KDO 8-P synthase): kdsA (K4H28_06265).
* 3-Deoxy-D-manno-octulosonate 8-phosphate => 3-Deoxy-D-manno-octulosonate. 3-Deoxy-D-manno-octulosonate 8-phosphate + H2O <=> 3-Deoxy-D-manno-octulosonate + Orthophosphate (R03350, EC 3.1.3.45). Catalysed by 3-deoxy-D-manno-octulosonate 8-phosphate phosphatase (KDO 8-P phosphatase): kdsC (K4H28_02670).
* 3-Deoxy-D-manno-octulosonate => CMP-3-deoxy-D-manno-octulosonate. CTP + 3-Deoxy-D-manno-octulosonate <=> Diphosphate + CMP-3-deoxy-D-manno-octulosonate (R03351, EC 2.7.7.38). Catalysed by 3-deoxy-manno-octulosonate cytidylyltransferase (CMP-KDO synthetase): kdsB (K4H28_07675).
* Sedoheptulose 7-phosphate <=> D-glycero-beta-D-manno-Heptose 7-phosphate (R05645, EC 5.3.1.28). Catalysed by D-sedoheptulose 7-phosphate isomerase: K4H28_01865.
* D-glycero-beta-D-manno-Heptose 7-phosphate => D-glycero-beta-D-manno-Heptose 1,7-bisphosphate. ATP + D-glycero-beta-D-manno-Heptose 7-phosphate <=> ADP + D-glycero-beta-D-manno-Heptose 1,7-bisphosphate (R05646, EC 2.7.1.167). Catalysed by D-glycero-beta-D-manno-heptose-7-phosphate kinase: rfaE1 (K4H28_06620).
* D-glycero-beta-D-manno-Heptose 1,7-bisphosphate => D-glycero-beta-D-manno-Heptose 1-phosphate. D-glycero-beta-D-manno-Heptose 1,7-bisphosphate + H2O <=> D-glycero-beta-D-manno-Heptose 1-phosphate + Orthophosphate (R05647, EC 3.1.3.82). Catalysed by D-glycero-D-manno-heptose 1,7-bisphosphate phosphatase: gmhB (K4H28_00475).
* D-glycero-beta-D-manno-Heptose 1-phosphate => ADP-D-glycero-beta-D-manno-heptose. ATP + D-glycero-beta-D-manno-Heptose 1-phosphate <=> Diphosphate + ADP-D-glycero-beta-D-manno-heptose (R05644, EC 2.7.7.70). Catalysed by D-glycero-beta-D-manno-heptose 1-phosphate adenylyltransferase: K4H28_11540.
* ADP-D-glycero-beta-D-manno-heptose <=> ADP-L-glycero-beta-D-manno-heptose (R05176, EC 5.1.3.20). Catalysed by ADP-L-glycero-D-manno-heptose 6-epimerase: rfaD (K4H28_07075).
* Sedoheptulose 7-phosphate <=> D-glycero-alpha-D-manno-Heptose 7-phosphate (R09769, EC 5.3.1.28). Catalysed by D-sedoheptulose 7-phosphate isomerase: K4H28_01865.
* D-glycero-alpha-D-manno-Heptose 1,7-bisphosphate => D-glycero-alpha-D-manno-Heptose 1-phosphate. D-glycero-alpha-D-manno-Heptose 1,7-bisphosphate + H2O <=> D-glycero-alpha-D-manno-Heptose 1-phosphate + Orthophosphate (R09771, EC 3.1.3.83). Catalysed by D-glycero-D-manno-heptose 1,7-bisphosphate phosphatase: gmhB.
* Octadecanoyl-[acyl-carrier protein] + H. pylori KDO2-lipid IVA <=> Stearoyl-KDO2-lipid IVA + Acyl-carrier protein (R12193, EC 2.3.1.-). Catalysed by Kdo2-lipid IVA lauroyltransferase/acyltransferase: K4H28_16260, K4H28_16265.
* D-Arabinose 5-phosphate <=> D-Ribulose 5-phosphate (R01530, EC 5.3.1.13). Catalysed by arabinose-5-phosphate isomerase: K4H28_02665.
* 3-Deoxy-D-manno-octulosonyl-lipid IV(A) + CMP-3-deoxy-D-manno-octulosonate <=> Di[3-deoxy-D-manno-octulosonyl]-lipid IV(A) + CMP (R06285, EC 2.4.99.13). Catalysed by 3-deoxy-D-manno-octulosonic-acid transferase: K4H28_15980.

Other genes on the map
* waaC (K4H28_15975): lipopolysaccharide heptosyltransferase I [K02841; EC 2.4.99.23]
* waaC (K4H28_00500): lipopolysaccharide heptosyltransferase I [K02841; EC 2.4.99.23]
* waaF (K4H28_02340): lipopolysaccharide heptosyltransferase II [K02843; EC 2.4.99.24]
